DIMBOA-glucoside activation

Organism: Listeria monocytogenes 10403S
Source: 10403s_RastCyc 1.0.2.1
This pathway was predicted computationally in this organism.

Reaction steps:
1. DIMBOA-β-D-glucoside + H2O => H+ + DIMBOA + β-D-glucose (EC 3.2.1; RXN-7082)
   enzyme: Beta-glucosidase, encoded by LMRG_02568

Genes (1): LMRG_02568

Identifier: PWY-4441
Pathway class: Activation
Evidence: computational
